Lipoprotein biosynthesis (N-acyl transfer) in Salipiger mucosus DSM 16094

Class: Protein modification. Proteins placed by automatic annotation (unreviewed entries).

Member: apolipoprotein N-acyltransferase (EC 2.3.1.269). Genes: lnt (Salmuc_05622, S9RNN2)
  N-terminal S-1,2-diacyl-sn-glyceryl-L-cysteinyl-[lipoprotein] + a glycerophospholipid = N-acyl-S-1,2-diacyl-sn-glyceryl-L-cysteinyl-[lipoprotein] + a 2-acyl-sn-glycero-3-phospholipid + H(+) [RHEA:48228]
